Flavobacterium_sp__S1_bc01__testmultiplegenomes_RAST_fbamodel_SEED_model (TheMEMOLab/SalmonMicrobialGenomeAtlas_SMGA): Citrate cycle (TCA cycle)
Organism: Flavobacterium sp. S1
12 reactions and 12 genes.
The model file names no subsystems; reactions are grouped by the subsystem or pathway that their identifiers have in BiGG, VMH, KEGG or MetaCyc, so a group may be only a fragment of its pathway.

1. Pyruvate:carbon-dioxide ligase (ADP-forming) (rxn00250_c0), EC 6.4.1.1
   ATP + Pyruvate + H2CO3 <-> ADP + Phosphate + Oxaloacetate + H+  (cytosol_0)
   Genes: Flavobacterium_sp._S1_bc01__testmultiplegenomes.RAST.CDS.394

2. (S)-malate:NAD+ oxidoreductase (rxn00248_c0), EC 1.1.1.299, 1.1.1.37
   NAD + L-Malate <-> NADH + Oxaloacetate + H+  (cytosol_0)
   Genes: Flavobacterium_sp._S1_bc01__testmultiplegenomes.RAST.CDS.2361

3. acetyl CoA oxaloacetate C acetyltransferase thioester hydrolysing (rxn00256_c0), EC 2.3.3.1, 2.3.3.16, 2.3.3.3
   H2O + Acetyl-CoA + Oxaloacetate -> CoA + H+ + Citrate  (cytosol_0)
   Genes: Flavobacterium_sp._S1_bc01__testmultiplegenomes.RAST.CDS.848

4. citrate hydro lyase cis aconitate forming (rxn00974_c0), EC 4.2.1.3, 4.2.1.4
   Citrate <-> H2O + cis-Aconitate  (cytosol_0)
   Genes: Flavobacterium_sp._S1_bc01__testmultiplegenomes.RAST.CDS.2256 or Flavobacterium_sp._S1_bc01__testmultiplegenomes.RAST.CDS.2255

5. isocitrate hydro lyase cis aconitate forming (rxn01388_c0), EC 4.2.1.3
   Isocitrate <-> H2O + cis-Aconitate  (cytosol_0)
   Genes: Flavobacterium_sp._S1_bc01__testmultiplegenomes.RAST.CDS.2256 or Flavobacterium_sp._S1_bc01__testmultiplegenomes.RAST.CDS.2255

6. Succinate:CoA ligase (ADP-forming) (rxn00285_c0), EC 6.2.1.5
   ATP + CoA + Succinate <-> ADP + Phosphate + Succinyl-CoA  (cytosol_0)
   Genes: Flavobacterium_sp._S1_bc01__testmultiplegenomes.RAST.CDS.3288 and (Flavobacterium_sp._S1_bc01__testmultiplegenomes.RAST.CDS.376 or Flavobacterium_sp._S1_bc01__testmultiplegenomes.RAST.CDS.143)

7. succinyl-CoA:enzyme N6-(dihydrolipoyl)lysine S-succinyltransferase (rxn01872_c0), EC 2.3.1.61
   Succinyl-CoA + Dihydrolipoamide <-> CoA + S-Succinyldihydrolipoamide  (cytosol_0)
   Genes: Flavobacterium_sp._S1_bc01__testmultiplegenomes.RAST.CDS.1240

8. 3-Carboxy-1-hydroxypropyl-ThPP:lipoamde (rxn02376_c0), EC 1.2.4.2
   Lipoamide + 3-Carboxy-1-hydroxypropyl-ThPP <-> TPP + S-Succinyldihydrolipoamide  (cytosol_0)
   Genes: Flavobacterium_sp._S1_bc01__testmultiplegenomes.RAST.CDS.1241

9. 2-Oxoglutarate:Thiamin diphosphate 2-oxidoreductase(decarboxylating (rxn00441_c0), EC 1.2.4.2
   2-Oxoglutarate + TPP + H+ -> CO2 + 3-Carboxy-1-hydroxypropyl-ThPP  (cytosol_0)
   Genes: Flavobacterium_sp._S1_bc01__testmultiplegenomes.RAST.CDS.1241

10. S malate hydro lyase fumarate forming (rxn00799_c0), EC 4.2.1.2
   L-Malate <-> H2O + Fumarate  (cytosol_0)
   Genes: Flavobacterium_sp._S1_bc01__testmultiplegenomes.RAST.CDS.2671

11. Isocitrate:NADP+ oxidoreductase (decarboxylating) (rxn01387_c0), EC 1.1.1.42
   NADP + Isocitrate <-> NADPH + H+ + Oxalosuccinate  (cytosol_0)
   Genes: Flavobacterium_sp._S1_bc01__testmultiplegenomes.RAST.CDS.363

12. oxalosuccinate carboxy lyase 2 oxoglutarate forming (rxn00199_c0), EC 1.1.1.42, 4.1.1.-
   H+ + Oxalosuccinate -> CO2 + 2-Oxoglutarate  (cytosol_0)
   Genes: Flavobacterium_sp._S1_bc01__testmultiplegenomes.RAST.CDS.363

Genes: Flavobacterium_sp._S1_bc01__testmultiplegenomes.RAST.CDS.363, Flavobacterium_sp._S1_bc01__testmultiplegenomes.RAST.CDS.1241, Flavobacterium_sp._S1_bc01__testmultiplegenomes.RAST.CDS.394, Flavobacterium_sp._S1_bc01__testmultiplegenomes.RAST.CDS.1240, Flavobacterium_sp._S1_bc01__testmultiplegenomes.RAST.CDS.2361, Flavobacterium_sp._S1_bc01__testmultiplegenomes.RAST.CDS.3288, Flavobacterium_sp._S1_bc01__testmultiplegenomes.RAST.CDS.376, Flavobacterium_sp._S1_bc01__testmultiplegenomes.RAST.CDS.143, Flavobacterium_sp._S1_bc01__testmultiplegenomes.RAST.CDS.2671, Flavobacterium_sp._S1_bc01__testmultiplegenomes.RAST.CDS.2256, Flavobacterium_sp._S1_bc01__testmultiplegenomes.RAST.CDS.2255, Flavobacterium_sp._S1_bc01__testmultiplegenomes.RAST.CDS.848